Organism: Paraplanobispora siamensis. Proteins placed by automatic annotation (unreviewed entries).

Other members. Genes: lspA (Psi01_73870, A0A8J3SM40), lspA (Psi01_65610, A0A8J3SNQ1)

Pathway: lipoprotein biosynthesis (signal peptide cleavage) (protein modification) in Paraplanobispora siamensis.
